Phospholipid metabolism in Thermophilibacter immobilis

Class: Lipid metabolism. Proteins placed by automatic annotation (unreviewed entries).

Member: acyl phosphate:glycerol-3-phosphate acyltransferase (EC 2.3.1.275). Genes: plsY (INP52_05145, A0A7S7RTX3)
  an acyl phosphate + sn-glycerol 3-phosphate = a 1-acyl-sn-glycero-3-phosphate + phosphate [RHEA:34075]
Member: phosphate acyltransferase (EC 2.3.1.274). Genes: plsX (INP52_04305, A0A7S7RVK7)
  a fatty acyl-[ACP] + phosphate = an acyl phosphate + holo-[ACP] [RHEA:42292]
Other members. Genes: pgsA (INP52_04660, A0A7S7MBN8)
